CTP biosynthesis via de novo pathway in Edaphobacter aggregans

Class: Pyrimidine metabolism. Proteins placed by automatic annotation (unreviewed entries).

Sub-pathway: UDP from UMP (UMPK route)
Step 1 of 1: UMP kinase (EC 2.7.4.22). Genes: pyrH (EDE15_3492, A0A3R9QCH5)
  UMP + ATP = UDP + ADP [RHEA:24400]

Sub-pathway: CTP from UDP
Step 2 of 2: CTP synthase (glutamine hydrolyzing) (EC 6.3.4.2). Genes: pyrG (EDE15_2137, A0A428MIA4)
  UTP + L-glutamine + ATP + H2O = CTP + L-glutamate + ADP + phosphate + 2 H(+) [RHEA:26426]
  L-glutamine + H2O = L-glutamate + NH4(+) [RHEA:15889]
  UTP + NH4(+) + ATP = CTP + ADP + phosphate + 2 H(+) [RHEA:16597]
